L-lysine biosynthesis via DAP pathway in Flavobacterium saccharophilum

Class: Amino-acid biosynthesis. Proteins placed by automatic annotation (unreviewed entries).

Sub-pathway: (S)-tetrahydrodipicolinate from L-aspartate
Step 1 of 4: aspartate kinase (EC 2.7.2.4). Genes: SAMN05444366_0061 (A0A1M6Z044)
  L-aspartate + ATP = 4-phospho-L-aspartate + ADP [RHEA:23776]
Step 1 of 4: aspartate kinase (EC 2.7.2.4); homoserine dehydrogenase (EC 1.1.1.3). Genes: SAMN05444366_0941 (A0A1M7B634), SAMN05444366_1829 (A0A1M7E3F5)
  L-aspartate + ATP = 4-phospho-L-aspartate + ADP [RHEA:23776]
  L-homoserine + NAD(+) = L-aspartate 4-semialdehyde + NADH + H(+) [RHEA:15757]
  L-homoserine + NADP(+) = L-aspartate 4-semialdehyde + NADPH + H(+) [RHEA:15761]
Step 2 of 4: aspartate-semialdehyde dehydrogenase (EC 1.2.1.11). Genes: asd (SAMN05444366_0759, A0A1M7APQ5)
  L-aspartate 4-semialdehyde + phosphate + NADP(+) = 4-phospho-L-aspartate + NADPH + H(+) [RHEA:24284]
Step 3 of 4: 4-hydroxy-tetrahydrodipicolinate synthase (EC 4.3.3.7). Genes: dapA (SAMN05444366_1715, A0A1M7DUS5)
  L-aspartate 4-semialdehyde + pyruvate = (2S,4S)-4-hydroxy-2,3,4,5-tetrahydrodipicolinate + H2O + H(+) [RHEA:34171]
Step 4 of 4: 4-hydroxy-tetrahydrodipicolinate reductase (EC 1.17.1.8). Genes: dapB (SAMN05444366_3566, A0A1M7JZ67)
  (S)-2,3,4,5-tetrahydrodipicolinate + NADP(+) + H2O = (2S,4S)-4-hydroxy-2,3,4,5-tetrahydrodipicolinate + NADPH + H(+) [RHEA:35331]
  (S)-2,3,4,5-tetrahydrodipicolinate + NAD(+) + H2O = (2S,4S)-4-hydroxy-2,3,4,5-tetrahydrodipicolinate + NADH + H(+) [RHEA:35323]

Sub-pathway: DL-2,6-diaminopimelate from LL-2,6-diaminopimelate
Step 1 of 1: diaminopimelate epimerase (EC 5.1.1.7). Genes: dapF (SAMN05444366_2760, A0A1M7H1L9)
  (2S,6S)-2,6-diaminopimelate = meso-2,6-diaminopimelate [RHEA:15393]

Sub-pathway: L-lysine from DL-2,6-diaminopimelate
Step 1 of 1: diaminopimelate decarboxylase (EC 4.1.1.20). Genes: lysA (SAMN05444366_4421, A0A1M7M9E1)
  meso-2,6-diaminopimelate + H(+) = L-lysine + CO2 [RHEA:15101]
